Organism: Aquilegia oxysepala
Source: MapMan bin assignment (PLAZA 5.0)

Genes assigned to this bin (1):
- Aqoxy2G03122

MapMan bin: RNA processing > organelle machinery > post-transcriptional gene expression regulation > mitochondrial transcript stability factor (MTSF1)
Identifier: 16.11.5.7
Parent bin: RNA processing > organelle machinery > post-transcriptional gene expression regulation
